Glycolysis in Streptomyces jeddahensis

Class: Carbohydrate degradation. Proteins placed by automatic annotation (unreviewed entries).

Sub-pathway: D-glyceraldehyde 3-phosphate and glycerone phosphate from D-glucose
Step 2 of 4: glucose-6-phosphate isomerase (EC 5.3.1.9). Genes: pgi (STSP_05880, A0A177HZ17)
  alpha-D-glucose 6-phosphate = beta-D-fructose 6-phosphate [RHEA:11816]
Step 3 of 4: diphosphate--fructose-6-phosphate 1-phosphotransferase (EC 2.7.1.90). Genes: pfkA1 (STSP_10490, A0A177HXN1)
  beta-D-fructose 6-phosphate + diphosphate = beta-D-fructose 1,6-bisphosphate + phosphate + H(+) [RHEA:13613]
Step 3 of 4: 6-phosphofructokinase (EC 2.7.1.11). Genes: pfp (STSP_56350, A0A177HJ60), pfkA (STSP_33080, A0A177HRT5)
  beta-D-fructose 6-phosphate + ATP = beta-D-fructose 1,6-bisphosphate + ADP + H(+) [RHEA:16109]
Step 4 of 4: fructose-bisphosphate aldolase (EC 4.1.2.13). Genes: fba (STSP_50300, A0A177HM22)
  beta-D-fructose 1,6-bisphosphate = D-glyceraldehyde 3-phosphate + dihydroxyacetone phosphate [RHEA:14729]

Sub-pathway: D-glyceraldehyde 3-phosphate from glycerone phosphate
Step 1 of 1: triose-phosphate isomerase (EC 5.3.1.1). Genes: tpiA_2 (STSP_27280, A0A177HTK3), tpiA_1 (STSP_05840, A0A177HYV7)
  D-glyceraldehyde 3-phosphate = dihydroxyacetone phosphate [RHEA:18585]

Sub-pathway: pyruvate from D-glyceraldehyde 3-phosphate
Step 2 of 5: phosphoglycerate kinase (EC 2.7.2.3). Genes: pgk (STSP_05830, A0A177HZD6)
  (2R)-3-phosphoglycerate + ATP = (2R)-3-phospho-glyceroyl phosphate + ADP [RHEA:14801]
Step 3 of 5: phosphoglycerate mutase (2,3-diphosphoglycerate-dependent) (EC 5.4.2.11); phosphoglycerate mutase (2,3-diphosphoglycerate-independent) (EC 5.4.2.12). Genes: gpmA_2 (STSP_08450, A0A177HYS4)
  (2R)-2-phosphoglycerate = (2R)-3-phosphoglycerate [RHEA:15901]
Step 4 of 5: phosphopyruvate hydratase (EC 4.2.1.11). Genes: eno (STSP_26120, A0A177HT27)
  (2R)-2-phosphoglycerate = phosphoenolpyruvate + H2O [RHEA:10164]
Step 5 of 5: pyruvate kinase (EC 2.7.1.40). Genes: pyk_2 (STSP_33050, A0A177HSC0), pyk_1 (STSP_05160, A0A177I099)
  pyruvate + ATP = phosphoenolpyruvate + ADP + H(+) [RHEA:18157]
